Organism: Silicimonas algicola KC90, genome GCF_003970735.1 (Alphaproteobacteria); 1 of 2 orthologous groups of one pathway present.

- AsnB, Asparagine synthetase B (glutamine-hydrolyzing) (COG0367; EC 6.3.5.4): EF888_RS05795 (WP_109757879.1, 633 aa), EF888_RS06160 (WP_109761090.1, 611 aa)
Not found in this genome: AsnA (COG2502)

Pathway or system: Asparagine biosynthesis.
